Putrescine degradation in Canis lupus dingo

Class: Amine and polyamine degradation. Proteins placed by automatic annotation (unreviewed entries).

Sub-pathway: N-acetylputrescine from putrescine
Step 1 of 1: diamine N-acetyltransferase (EC 2.3.1.57). Genes: SAT1 (A0A8C0JXQ9)
  an alkane-alpha,omega-diamine + acetyl-CoA = an N-acetylalkane-alpha,omega-diamine + CoA + H(+) [RHEA:11116]
  spermine + acetyl-CoA = N(1)-acetylspermine + CoA + H(+) [RHEA:33099]
  spermidine + acetyl-CoA = N(1)-acetylspermidine + CoA + H(+) [RHEA:28150]
